Organism: Mus musculus (translated from human by orthology)

Regulation collected from pathway and interaction resources:
Fn1 (Fibronectin) activates [this gene product] [CellTalkDB, EMBRACE, Fantom5, HPMR, HPRD, Ramilowski2015, STRING, Wang, connectomeDB2020, iTALK; PMID 7626807, 7559467, 756]
Csk (Tyrosine-protein kinase CSK) activates [this gene product] [Adhesome; PMID 10592173]
Npnt (Nephronectin) activates [this gene product] [CellTalkDB, EMBRACE, Fantom5, HPMR, HPRD, Ramilowski2015, STRING, Wang, connectomeDB2020, iTALK; PMID 11470831]
Vtn (Vitronectin) activates [this gene product] [CellTalkDB, EMBRACE, Fantom5, HPRD, Ramilowski2015, STRING, Wang, connectomeDB2020, iTALK; PMID 7559467]
Signalling regulators without a cited paper, each inhibits [this gene product]: Cbl [Wang]
Signalling regulators without a cited paper, each activates [this gene product]: Chad, Col11a1, Col1a1, Col1a2, Col2a1, Col3a1, Col4a1, Col4a2, Col4a4, Col4a6, Col5a1, Col5a2, Col5a3, Col6a1, Col6a2, Col6a3, Col6a6, Comp, Ibsp, Lama1, Lama2, Lama4, Lama5, Lamb1, Lamb2, Lamb3, Lamc1, Lamc2, Lamc3, Reln, Spp1, Thbs1, Thbs2, Thbs3, Thbs4, Tnn, Tnr, Vwf [Wang]; Tnc [CellTalkDB, EMBRACE, Fantom5, STRING, Wang, iTALK]
Myocd (Myocardin) induces transcription of [this gene product] [NTNU.Curated; PMID 23142384]
Srf (Serum response factor) induces transcription of [this gene product] [ExTRI, NTNU.Curated; PMID 23142384]
Binding partners, no direction known: Itgb1 [Adhesome, BioGRID, HPRD, Wang; PMID 11668187, 7559467, 7768999]

Target: Itga8
Identifier: A2ARA8
Protein name: Integrin alpha-8